Iron-sulfur cluster biosynthesis in Candidatus Pantoea deserta

Class: Cofactor biosynthesis. Proteins placed by automatic annotation (unreviewed entries).

Member: cysteine desulfurase (EC 2.8.1.7). Genes: iscS (BBB56_08375, A0A3N4PC27)
  (sulfur carrier)-H + L-cysteine = (sulfur carrier)-SH + L-alanine [RHEA:43892]
Other members. Genes: sufE (BBB56_15255, A0A3N4P3L1)
